Organism: Solanum tuberosum
Source: PotatoCyc table of 20230103 (computationally predicted pathway/genome database)

Steps:
1. (2S)-naringenin + dioxygen + NADPH => apigenin + NADP+ + 2 H2O (EC 1.14.13)
   no enzyme is linked to this step in the database
2. S-adenosyl-L-methionine + apigenin => S-adenosyl-L-homocysteine + genkwanin (EC 2.1.1)
   no enzyme is linked to this step in the database
3. genkwanin + dioxygen + NADPH + H+ => scutellarein 7-methyl ether + H2O + NADP+ (EC 1.14.13)
   enzyme: genkwanin 6-hydroxylase, encoded by Soltu.DM.04G034620, Soltu.DM.04G034630, Soltu.DM.04G034640
4. S-adenosyl-L-methionine + scutellarein 7-methyl ether => cirsimaritin + S-adenosyl-L-homocysteine + H+ (EC 2.1.1)
   no enzyme is linked to this step in the database
5. S-adenosyl-L-methionine + cirsimaritin => salvigenin + S-adenosyl-L-homocysteine + H+ (EC 2.1.1)
   no enzyme is linked to this step in the database
6. S-adenosyl-L-methionine + scutellarein 7-methyl ether => ladanein + S-adenosyl-L-homocysteine + H+ (EC 2.1.1)
   no enzyme is linked to this step in the database
   follows step 3
7. S-adenosyl-L-methionine + genkwanin => H+ + apigenin-7,4'-dimethyl ether + S-adenosyl-L-homocysteine (EC 2.1.1)
   no enzyme is linked to this step in the database
   follows step 2
8. apigenin-7,4'-dimethyl ether + dioxygen + NADPH + H+ => ladanein + H2O + NADP+ (EC 1.14.13)
   enzyme: apigenin-7,4'-dimethyl ether 6-hydroxylase, encoded by Soltu.DM.04G034620, Soltu.DM.04G034630, Soltu.DM.04G034640
9. S-adenosyl-L-methionine + ladanein => H+ + salvigenin + S-adenosyl-L-homocysteine (EC 2.1.1)
   no enzyme is linked to this step in the database
   follows step 6, 7

Genes (3): Soltu.DM.04G034620, Soltu.DM.04G034630, Soltu.DM.04G034640

The pathway described above is: salvigenin biosynthesis

Identifier: PWY-7325
Pathway class: Flavone Biosynthesis
Linked pathways: naringenin -> flavonoid biosynthesis
Evidence in the reference record: computational

Summary (from the reference record of this pathway):
Salvigenin is a flavonoid found in sweet basil (Ocimum basilicum) and numerous other plant species [PMID 20804824, 21893325, 22923679]. Flavonoids are found throughout the plant kingdom where they play diverse and important physiological roles [PMID 21880658]. Many of these structurally diverse compounds also have an impact on human health and the enzymes involved in their production are attractive candidates for metabolic engineering [PMID 21732240]. Notably, salvigenin has neuroprotective effects, likely due to its antioxidant activity [PMID 22899171]. Flavone metabolism in basil appears to occur in complex manner. While apigenin appears to be a general precursor of this pathway multiple routes with varying orders of hydroxylation and methylation seem to be involved in the production of salvigenin [PMID 23184958]. A similar pattern is found in the downstream nevadensin biosynthesis pathway [PMID 23747095]. Both of these pathways take place in the peltate trichomes on basil leaves [PMID 23184958]. The pathway has been delineated based on the experimental approach of integrating biochemical, metabolic and transcript data which provide insights into substrate preferences for the various O-methyltransferases and metabolite fluxes within the metabolic network of salvigenin biosynthesis. The occurrence and availability of accumulating intermediates (genkwanin, apigenin-7,4'-dimethyl ether, ladanein, cirsimaritin and salvigenin) and key compounds such as apigenin and scutellarein 7-methyl ether obtained from metabolite profiles in connection with substrate affinities of 7-O (FOMT1+2), 6-O (FOMT4+6), and 4'-O-methyltransferases (FOMT3+5) directs the order of the metabolite decoration with methyl and hydroxyl groups in this pathway and indicates the most favorable biosynthetic route [PMID 22923679].
